Organism: Cryobacterium psychrotolerans. Proteins placed by automatic annotation (unreviewed entries).

Sub-pathway: L-kynurenine from L-tryptophan
Step 1 of 2: tryptophan 2,3-dioxygenase (EC 1.13.11.11). Genes: kynA (SAMN05216282_102177, A0A1G8YJB9)
  L-tryptophan + O2 = N-formyl-L-kynurenine [RHEA:24536]

Pathway: L-tryptophan degradation via kynurenine pathway (amino-acid degradation) in Cryobacterium psychrotolerans.
